A KEGG organism pathway
Organism: Trachymyrmex septentrionalis (Eukaryotes > Animals > Insects > Hymenoptera)
Projected from a reference pathway through KEGG orthologs, so not all of it need apply to this organism.
Only part of this genome's gene assignments is listed here.

## Reaction sequence 1
1) L-Glutamate => 4-Aminobutanoate. L-Glutamate <=> 4-Aminobutanoate + CO2 (R00261, EC 4.1.1.15). Catalysed by glutamate decarboxylase: Gad1 (108751036).
2) 4-Aminobutanoate <=> Succinate semialdehyde. 4-Aminobutanoate + 2-Oxoglutarate <=> Succinate semialdehyde + L-Glutamate (R01648, EC 2.6.1.19). Catalysed by 4-aminobutyrate aminotransferase / (S)-3-amino-2-methylpropionate transaminase: Gabat (108746903).
3) Succinate semialdehyde => Succinate. Succinate semialdehyde + NAD+ + H2O <=> Succinate + NADH + H+ (R00713, EC 1.2.1.24). Catalysed by succinate-semialdehyde dehydrogenase: Ssadh (108755445).

## Reaction sequence 2 (genes listed for only part of it)
1) Acetyl-CoA <=> Acetoacetyl-CoA. Reaction R00238.
2) Acetoacetyl-CoA + Acetyl-CoA => (S)-3-Hydroxy-3-methylglutaryl-CoA. (S)-3-Hydroxy-3-methylglutaryl-CoA + CoA <=> Acetyl-CoA + H2O + Acetoacetyl-CoA (R01978, EC 2.3.3.10). Catalysed by hydroxymethylglutaryl-CoA synthase: Hmgs (108748863).
3) (S)-3-Hydroxy-3-methylglutaryl-CoA => Acetoacetate + Acetyl-CoA. (S)-3-Hydroxy-3-methylglutaryl-CoA <=> Acetyl-CoA + Acetoacetate (R01360, EC 4.1.3.4). Catalysed by hydroxymethylglutaryl-CoA lyase: Hmgcl (108749911).
4) Acetoacetate <=> (R)-3-Hydroxybutanoate. (R)-3-Hydroxybutanoate + NAD+ <=> Acetoacetate + NADH + H+ (R01361, EC 1.1.1.30). Catalysed by 3-hydroxybutyrate dehydrogenase: 108754181.
5) From the product of step 3: Acetoacetate => Acetone. Reaction R01366.

## Further reactions
* Acetoacetate <=> Acetoacetyl-CoA. Succinyl-CoA + Acetoacetate <=> Succinate + Acetoacetyl-CoA (R00410, EC 2.8.3.5). Catalysed by 3-oxoacid CoA-transferase: SCOT (108747325).
* Butanoyl-CoA => Crotonoyl-CoA. Butanoyl-CoA + FAD <=> FADH2 + Crotonoyl-CoA (R01175, EC 1.3.8.1). Catalysed by butyryl-CoA dehydrogenase: Arc42 (108749427).
* Crotonoyl-CoA <=> (S)-3-Hydroxybutanoyl-CoA. (S)-3-Hydroxybutanoyl-CoA <=> Crotonoyl-CoA + H2O (R03026, EC 4.2.1.17). Catalysed by enoyl-CoA hydratase: Echs1 (108750041); enoyl-CoA hydratase / long-chain 3-hydroxyacyl-CoA dehydrogenase: Mtpalpha (108753729).
* 2-Oxoglutarate => 2-Hydroxyglutarate. 2-Hydroxyglutarate + FAD <=> 2-Oxoglutarate + FADH2 (R03534, EC 1.1.99.2). Catalysed by 2-hydroxyglutarate dehydrogenase: L2HGDH (108756830).

Name of this pathway: Butanoate metabolism - Trachymyrmex septentrionalis
KEGG pathway tsep00650
Class: Metabolism > Carbohydrate metabolism

## Modules complete in this genome
* GABA (gamma-Aminobutyrate) shunt (M00027)
